AGORA2 Bittarella massiliensis GD6: Glycerophospholipid metabolism (part 1 of 2)
Organism: Bittarella massiliensis GD6
153 reactions and 20 genes.

1. 14-methyl-hexa-decanoyl-ACP[acyl-carrier-protein] transferase (AIHPDCOATA), EC 2.3.1.180
   14-methyl-hexa-decanoyl-ACP + Coenzyme A ⇌ acyl carrier protein + fa12coa,Anteiso-C17:0 CoA Anteisoheptadecanoyl-CoA  (cytosol)
   Genes: BN3266_RS06805

2. 2-methylbutanoyl-CoA[acyl-carrier-protein] transferase (2MBCOATA), EC 2.3.1.180
   2-methylbutanoyl-CoA(4-) + acyl carrier protein ⇌ 2-methylbutanoyl-ACP,2-methylbutyryl-ACP + Coenzyme A  (cytosol)
   Genes: BN3266_RS06805

3. 12-methyl-tetra-decanoyl-ACP[acyl-carrier-protein] transferase (AIPDCOATA), EC 2.3.1.180
   12-methyl-tetra-decanoyl-ACP + Coenzyme A ⇌ acyl carrier protein + fa4coa,Anteiso-C15:0 CoA Anteisopentadecanoyl-CoA  (cytosol)
   Genes: BN3266_RS06805

4. 2-methylpropionyl-CoA[acyl-carrier-protein] transferase (IBCOATA), EC 2.3.1.180
   acyl carrier protein + isobutyryl-CoA(4-) ⇌ 2-methylpropionyl-ACP,isobutyryl-ACP + Coenzyme A  (cytosol)
   Genes: BN3266_RS06805

5. 14-methyl-pentadecanoyl-ACP[acyl-carrier-protein] transferase (IHDCOATA), EC 2.3.1.180
   14-methyl-pentadecanoyl-ACP + Coenzyme A ⇌ acyl carrier protein + fa6coa,Iso-C16:0 CoA Isohexadecanoyl-CoA  (cytosol)
   Genes: BN3266_RS06805

6. 15-methyl-hexa-decanoyl-ACP[acyl-carrier-protein] transferase (IHPDCOATA), EC 2.3.1.180
   15-methyl-hexa-decanoyl-ACP + Coenzyme A ⇌ acyl carrier protein + fa11coa, Iso-C17:0 CoA Isoheptadecanoyl-CoA  (cytosol)
   Genes: BN3266_RS06805

7. 13-methyl-tetra-decanoyl-ACP[acyl-carrier-protein] transferase (IPDCOATA), EC 2.3.1.180
   13-methyl-tetra-decanoyl-ACP + Coenzyme A ⇌ acyl carrier protein + fa3coa,Iso-C15:0 CoA Isopentadecanoyl-CoA  (cytosol)
   Genes: BN3266_RS06805

8. 12-methyl-tridecanoyl-ACP[acyl-carrier-protein] transferase (ITDCOATA), EC 2.3.1.180
   12-methyl-tridecanoyl-ACP + Coenzyme A ⇌ acyl carrier protein + fa1coa,Iso-C14:0 CoA Isotetradecanoyl-CoA  (cytosol)
   Genes: BN3266_RS06805

9. 3-methylbutanoyl-CoA[acyl-carrier-protein] transferase (IVCOATA), EC 2.3.1.180
   acyl carrier protein + Isovaleryl-CoA ⇌ 3-methylbutanoyl-ACP,isovaleryl-ACP + Coenzyme A  (cytosol)
   Genes: BN3266_RS06805

10. hexadecanoyl-ACP[acyl-carrier-protein] transferase (PMTCOATA), EC 2.3.1.180
   Coenzyme A + Palmitoyl-ACP (n-C16:0ACP) ⇌ acyl carrier protein + Palmitoyl-CoA (n-C16:0CoA)  (cytosol)
   Genes: BN3266_RS06805

11. stearyl-ACP[acyl-carrier-protein] transferase (STCOATA), EC 2.3.1.180
   Coenzyme A + Octadecanoyl-ACP (n-C18:0ACP) ⇌ acyl carrier protein + Stearoyl-CoA (n-C18:0CoA)  (cytosol)
   Genes: BN3266_RS06805

12. tetradecanoyl-ACP[acyl-carrier-protein] transferase (TDCOATA), EC 2.3.1.180
   Coenzyme A + Myristoyl-ACP (n-C14:0ACP) ⇌ acyl carrier protein + Tetradecanoyl-CoA (n-C14:0CoA)  (cytosol)
   Genes: BN3266_RS06805

13. myristoyl-1-acylglycerol-3-phosphate O-acyltransferase (ACOAAGPAT140), EC 2.3.1.51
   1-tetradecanoyl-sn-glycerol 3-phosphate + Tetradecanoyl-CoA (n-C14:0CoA) → Coenzyme A + 1,2-ditetradecanoyl-sn-glycerol 3-phosphate  (cytosol)
   Genes: BN3266_RS00660 or BN3266_RS07635

14. CDP-diacylglycerol synthetase (n-C14:0) (DASYN140), EC 2.7.7.41
   CTP + proton + 1,2-ditetradecanoyl-sn-glycerol 3-phosphate → CDP-1,2-ditetradecanoylglycerol + Diphosphate  (cytosol)
   Genes: BN3266_RS11220

15. Phosphatidylglycerol synthase (n-C14:0) (PGSA140), EC 2.7.8.5
   CDP-1,2-ditetradecanoylglycerol + Glycerol 3-phosphate → CMP + proton + Phosphatidylglycerophosphate (ditetradecanoyl, n-C14:0)  (cytosol)
   Genes: BN3266_RS04440 or BN3266_RS07110

16. stearoyl-1-acylglycerol-3-phosphate O-acyltransferase (ACOAAGPAT180), EC 2.3.1.51
   1-octadecanoyl-sn-glycerol 3-phosphate + Stearoyl-CoA (n-C18:0CoA) → Coenzyme A + 1,2-dioctadecanoyl-sn-glycerol 3-phosphate  (cytosol)
   Genes: BN3266_RS07635 or BN3266_RS00660

17. CDP-diacylglycerol synthetase (n-C18:0) (DASYN180), EC 2.7.7.41
   CTP + proton + 1,2-dioctadecanoyl-sn-glycerol 3-phosphate → CDP-1,2-dioctadecanoylglycerol + Diphosphate  (cytosol)
   Genes: BN3266_RS11220

18. Phosphatidylglycerol synthase (n-C18:0) (PGSA180), EC 2.7.8.5
   CDP-1,2-dioctadecanoylglycerol + Glycerol 3-phosphate → CMP + proton + Phosphatidylglycerophosphate (dioctadecanoyl, n-C18:0)  (cytosol)
   Genes: BN3266_RS07110 or BN3266_RS04440

19. phosphatidylglycerol phosphate phosphatase (n-C18:0) (PGPP180), EC 3.1.3.27
   Water + Phosphatidylglycerophosphate (dioctadecanoyl, n-C18:0) → Phosphatidylglycerol (dioctadecanoyl, n-C18:0) + hydrogenphosphate  (cytosol)

20. stearoyl-cardiolipin synthase (CLPNS180), EC 2.7.8.-
   2 Phosphatidylglycerol (dioctadecanoyl, n-C18:0) ⇌ cardiolipin (tetraoctadecanoyl, n-C18:0) + Glycerol  (cytosol)
   Genes: BN3266_RS11120 or BN3266_RS00160 or BN3266_RS07115

21. myristoyl-cardiolipin synthase (CLPNS140), EC 2.7.8.-
   2 Phosphatidylglycerol (ditetradecanoyl, n-C14:0) ⇌ cardiolipin (tetratetradecanoyl, n-C14:0) + Glycerol  (cytosol)
   Genes: BN3266_RS00160 or BN3266_RS07115 or BN3266_RS11120

22. palmitoyl-cardiolipin synthase (CLPNS160), EC 2.7.8.-
   2 Phosphatidylglycerol (dihexadecanoyl, n-C16:0) ⇌ cardiolipin (tetrahexadecanoyl, n-C16:0) + Glycerol  (cytosol)
   Genes: BN3266_RS00160 or BN3266_RS07115 or BN3266_RS11120

23. anteisopentadecanoyl-cardiolipin synthase (CLPNSAI15), EC 2.7.8.-
   2 Phosphatidylglycerol (12-methyl-tetradecanoyl, anteiso-C15) ⇌ cardiolipin (12-methyl-tetradecanoyl, anteiso-C15) + Glycerol  (cytosol)
   Genes: BN3266_RS07115 or BN3266_RS00160 or BN3266_RS11120

24. anteisoheptadecanoyl-cardiolipin synthase (CLPNSAI17), EC 2.7.8.-
   2 Phosphatidylglycerol (14-methyl-hexadecanoyl, anteiso-C17) ⇌ cardiolipin (14-methyl-hexadecanoyl, anteiso-C17) + Glycerol  (cytosol)
   Genes: BN3266_RS00160 or BN3266_RS07115 or BN3266_RS11120

25. isotetradecanoyl-cardiolipin synthase (CLPNSI14), EC 2.7.8.-
   2 Phosphatidylglycerol (12-methyltridecanoyl, iso-C14) ⇌ cardiolipin (12-methyl-tridecanoyl, iso-C14) + Glycerol  (cytosol)
   Genes: BN3266_RS00160 or BN3266_RS07115 or BN3266_RS11120

26. isopentadecanoyl-cardiolipin synthase (CLPNSI15), EC 2.7.8.-
   2 Phosphatidylglycerol (13-methyltetradecanoyl, iso-C15) ⇌ cardiolipin (13-methyl-tetradecanoyl, iso-C15) + Glycerol  (cytosol)
   Genes: BN3266_RS11120 or BN3266_RS07115 or BN3266_RS00160

27. isohexadecanoyl-cardiolipin synthase (CLPNSI16), EC 2.7.8.-
   2 Phosphatidylglycerol (14-methylpentadecanoyl, iso-C16) ⇌ cardiolipin (14-methyl-pentadecanoyl, iso-C16) + Glycerol  (cytosol)
   Genes: BN3266_RS11120 or BN3266_RS00160 or BN3266_RS07115

28. isoheptadecanoyl-cardiolipin synthase (CLPNSI17), EC 2.7.8.-
   2 Phosphatidylglycerol (15-methyl-hexadecanoyl, iso-C17) ⇌ cardiolipin (15-methyl-hexadecanoyl, iso-C17) + Glycerol  (cytosol)
   Genes: BN3266_RS00160 or BN3266_RS07115 or BN3266_RS11120

29. Glycerol Kinase (GLYK), EC 2.7.1.30
   ATP + Glycerol → ADP + Glycerol 3-phosphate + proton  (cytosol)
   Genes: BN3266_RS01225

30. glycerol-3-phosphate acyltransferase (C12:0) (G3PAT120), EC 2.3.1.15
   Dodecanoyl-ACP (n-C12:0ACP) + Glycerol 3-phosphate → 1-acyl-sn-glycerol 3-phosphate(2-) + acyl carrier protein  (cytosol)
   Genes: (BN3266_RS11390 or BN3266_RS05985) and BN3266_RS08835

31. 1-tetradecanoyl-sn-glycerol 3-phosphate O-acyltransferase (n-C12:0) (AGPAT120), EC 2.3.1.51
   1-acyl-sn-glycerol 3-phosphate(2-) + Dodecanoyl-ACP (n-C12:0ACP) → acyl carrier protein + 1,2-didodecanoyl-sn-glycerol 3-phosphate  (cytosol)
   Genes: BN3266_RS00660 or BN3266_RS07635

32. CDP-diacylglycerol synthetase (n-C12:0) (DASYN120), EC 2.7.7.41
   CTP + proton + 1,2-didodecanoyl-sn-glycerol 3-phosphate → CDP-1,2-didodecanoylglycerol + Diphosphate  (cytosol)
   Genes: BN3266_RS11220

33. Phosphatidylglycerol synthase (n-C12:0) (PGSA120), EC 2.7.8.5
   CDP-1,2-didodecanoylglycerol + Glycerol 3-phosphate → CMP + proton + Phosphatidylglycerophosphate (didodecanoyl, n-C12:0)  (cytosol)
   Genes: BN3266_RS04440 or BN3266_RS07110

34. Lysophospholipase L1 (2-acylglycerophosphotidate, n-C12:0) (LPLIPAL1A120), EC 3.1.1.5
   1-acyl-sn-glycerol 3-phosphate(2-) + Water → laurate + Glycerol 3-phosphate + proton  (cytosol)
   Genes: BN3266_RS07755

35. glycerol-3-phosphate acyltransferase (C14:0) (G3PAT140), EC 2.3.1.15
   Glycerol 3-phosphate + Myristoyl-ACP (n-C14:0ACP) → 1-tetradecanoyl-sn-glycerol 3-phosphate + acyl carrier protein  (cytosol)
   Genes: BN3266_RS08835 and (BN3266_RS05985 or BN3266_RS11390)

36. 1-tetradecanoyl-sn-glycerol 3-phosphate O-acyltransferase (n-C14:0) (AGPAT140), EC 2.3.1.51
   1-tetradecanoyl-sn-glycerol 3-phosphate + Myristoyl-ACP (n-C14:0ACP) → acyl carrier protein + 1,2-ditetradecanoyl-sn-glycerol 3-phosphate  (cytosol)
   Genes: BN3266_RS07635 or BN3266_RS00660

37. Lysophospholipase L1 (2-acylglycerophosphotidate, n-C14:0) (LPLIPAL1A140), EC 3.1.1.5
   1-tetradecanoyl-sn-glycerol 3-phosphate + Water → Glycerol 3-phosphate + proton + tetradecanoate (n-C14:0)  (cytosol)
   Genes: BN3266_RS07755

38. glycerol-3-phosphate acyltransferase (C14:1) (G3PAT141), EC 2.3.1.15
   Glycerol 3-phosphate + cis-tetradec-7-enoyl-[acyl-carrier protein] (n-C14:1) → 1-tetradec-7-enoyl-sn-glycerol 3-phosphate + acyl carrier protein  (cytosol)
   Genes: BN3266_RS08835 and (BN3266_RS11390 or BN3266_RS05985)

39. 1-tetradec-7-enoyl-sn-glycerol 3-phosphate O-acyltransferase (n-C14:1) (AGPAT141), EC 2.3.1.51
   1-tetradec-7-enoyl-sn-glycerol 3-phosphate + cis-tetradec-7-enoyl-[acyl-carrier protein] (n-C14:1) → acyl carrier protein + 1,2-ditetradec-7-enoyl-sn-glycerol 3-phosphate  (cytosol)
   Genes: BN3266_RS07635 or BN3266_RS00660

40. CDP-diacylglycerol synthetase (n-C14:1) (DASYN141), EC 2.7.7.41
   CTP + proton + 1,2-ditetradec-7-enoyl-sn-glycerol 3-phosphate → CDP-1,2-ditetradec-7-enoylglycerol + Diphosphate  (cytosol)
   Genes: BN3266_RS11220

41. Phosphatidylglycerol synthase (n-C14:1) (PGSA141), EC 2.7.8.5
   CDP-1,2-ditetradec-7-enoylglycerol + Glycerol 3-phosphate → CMP + proton + Phosphatidylglycerophosphate (ditetradec-7-enoyl, n-C14:1)  (cytosol)
   Genes: BN3266_RS04440 or BN3266_RS07110

42. Lysophospholipase L1 (2-acylglycerophosphotidate, n-C14:1) (LPLIPAL1A141), EC 3.1.1.5
   1-tetradec-7-enoyl-sn-glycerol 3-phosphate + Water → Glycerol 3-phosphate + proton + tetradecenoate (n-C14:1)  (cytosol)
   Genes: BN3266_RS07755

43. glycerol-3-phosphate acyltransferase (C16:0) (G3PAT160), EC 2.3.1.15
   Glycerol 3-phosphate + Palmitoyl-ACP (n-C16:0ACP) → 1-hexadecanoyl-sn-glycerol 3-phosphate + acyl carrier protein  (cytosol)
   Genes: BN3266_RS08835 and (BN3266_RS05985 or BN3266_RS11390)

44. palmitoyl-1-acylglycerol-3-phosphate O-acyltransferase (ACOAAGPAT160), EC 2.3.1.51
   1-hexadecanoyl-sn-glycerol 3-phosphate + Palmitoyl-CoA (n-C16:0CoA) → Coenzyme A + 1,2-dihexadecanoyl-sn-glycerol 3-phosphate  (cytosol)
   Genes: BN3266_RS07635 or BN3266_RS00660

45. CDP-diacylglycerol synthetase (n-C16:0) (DASYN160), EC 2.7.7.41
   CTP + proton + 1,2-dihexadecanoyl-sn-glycerol 3-phosphate → CDP-1,2-dihexadecanoylglycerol + Diphosphate  (cytosol)
   Genes: BN3266_RS11220

46. Phosphatidylglycerol synthase (n-C16:0) (PGSA160), EC 2.7.8.5
   CDP-1,2-dihexadecanoylglycerol + Glycerol 3-phosphate → CMP + proton + Phosphatidylglycerophosphate (dihexadecanoyl, n-C16:0)  (cytosol)
   Genes: BN3266_RS04440 or BN3266_RS07110

47. 1-hexadecanoyl-sn-glycerol 3-phosphate O-acyltransferase (n-C16:0) (AGPAT160), EC 2.3.1.51
   1-hexadecanoyl-sn-glycerol 3-phosphate + Palmitoyl-ACP (n-C16:0ACP) → acyl carrier protein + 1,2-dihexadecanoyl-sn-glycerol 3-phosphate  (cytosol)
   Genes: BN3266_RS00660 or BN3266_RS07635

48. Lysophospholipase L1 (2-acylglycerophosphotidate, n-C16:0) (LPLIPAL1A160), EC 3.1.1.5
   1-hexadecanoyl-sn-glycerol 3-phosphate + Water → Glycerol 3-phosphate + proton + Hexadecanoate (n-C16:0)  (cytosol)
   Genes: BN3266_RS07755

49. glycerol-3-phosphate acyltransferase (C16:1) (G3PAT161), EC 2.3.1.15
   Glycerol 3-phosphate + cis-hexadec-9-enoyl-[acyl-carrier protein] (n-C16:1) → 1-hexadec-9-enoyl-sn-glycerol 3-phosphate + acyl carrier protein  (cytosol)
   Genes: BN3266_RS08835 and (BN3266_RS11390 or BN3266_RS05985)

50. 1-hexadec-7-enoyl-sn-glycerol 3-phosphate O-acyltransferase (n-C16:1) (AGPAT161), EC 2.3.1.51
   1-hexadec-9-enoyl-sn-glycerol 3-phosphate + cis-hexadec-9-enoyl-[acyl-carrier protein] (n-C16:1) → acyl carrier protein + 1,2-dihexadec-9-enoyl-sn-glycerol 3-phosphate  (cytosol)
   Genes: BN3266_RS07635 or BN3266_RS00660

51. CDP-diacylglycerol synthetase (n-C16:1) (DASYN161), EC 2.7.7.41
   CTP + proton + 1,2-dihexadec-9-enoyl-sn-glycerol 3-phosphate → CDP-1,2-dihexadec-9-enoylglycerol + Diphosphate  (cytosol)
   Genes: BN3266_RS11220

52. Phosphatidylglycerol synthase (n-C16:1) (PGSA161), EC 2.7.8.5
   CDP-1,2-dihexadec-9-enoylglycerol + Glycerol 3-phosphate → CMP + proton + Phosphatidylglycerophosphate (dihexadec-9-enoyl, n-C16:1)  (cytosol)
   Genes: BN3266_RS04440 or BN3266_RS07110

53. Lysophospholipase L1 (2-acylglycerophosphotidate, n-C16:1) (LPLIPAL1A161), EC 3.1.1.5
   1-hexadec-9-enoyl-sn-glycerol 3-phosphate + Water → Glycerol 3-phosphate + proton + Hexadecenoate (n-C16:1)  (cytosol)
   Genes: BN3266_RS07755

54. glycerol-3-phosphate acyltransferase (C18:0) (G3PAT180), EC 2.3.1.15
   Glycerol 3-phosphate + Octadecanoyl-ACP (n-C18:0ACP) → 1-octadecanoyl-sn-glycerol 3-phosphate + acyl carrier protein  (cytosol)
   Genes: BN3266_RS08835 and (BN3266_RS11390 or BN3266_RS05985)

55. 1-octadecanoyl-sn-glycerol 3-phosphate O-acyltransferase (n-C18:0) (AGPAT180), EC 2.3.1.51
   1-octadecanoyl-sn-glycerol 3-phosphate + Octadecanoyl-ACP (n-C18:0ACP) → acyl carrier protein + 1,2-dioctadecanoyl-sn-glycerol 3-phosphate  (cytosol)
   Genes: BN3266_RS00660 or BN3266_RS07635

56. Lysophospholipase L1 (2-acylglycerophosphotidate, n-C18:0) (LPLIPAL1A180), EC 3.1.1.5
   1-octadecanoyl-sn-glycerol 3-phosphate + Water → Glycerol 3-phosphate + proton + octadecanoate (n-C18:0)  (cytosol)
   Genes: BN3266_RS07755

57. glycerol-3-phosphate acyltransferase (C18:1) (G3PAT181), EC 2.3.1.15
   Glycerol 3-phosphate + cis-octadec-11-enoyl-[acyl-carrier protein] (n-C18:1) → 1-octadec-11-enoyl-sn-glycerol 3-phosphate + acyl carrier protein  (cytosol)
   Genes: (BN3266_RS11390 or BN3266_RS05985) and BN3266_RS08835

58. 1-octadec-7-enoyl-sn-glycerol 3-phosphate O-acyltransferase (n-C18:1) (AGPAT181), EC 2.3.1.51
   1-octadec-11-enoyl-sn-glycerol 3-phosphate + cis-octadec-11-enoyl-[acyl-carrier protein] (n-C18:1) → acyl carrier protein + 1,2-dioctadec-11-enoyl-sn-glycerol 3-phosphate  (cytosol)
   Genes: BN3266_RS07635 or BN3266_RS00660

59. CDP-diacylglycerol synthetase (n-C18:1) (DASYN181), EC 2.7.7.41
   CTP + proton + 1,2-dioctadec-11-enoyl-sn-glycerol 3-phosphate → CDP-1,2-dioctadec-11-enoylglycerol + Diphosphate  (cytosol)
   Genes: BN3266_RS11220

60. Phosphatidylglycerol synthase (n-C18:1) (PGSA181), EC 2.7.8.5
   CDP-1,2-dioctadec-11-enoylglycerol + Glycerol 3-phosphate → CMP + proton + Phosphatidylglycerophosphate (dioctadec-11-enoyl, n-C18:1)  (cytosol)
   Genes: BN3266_RS07110 or BN3266_RS04440

61. Lysophospholipase L1 (2-acylglycerophosphotidate, n-C18:1) (LPLIPAL1A181), EC 3.1.1.5
   1-octadec-11-enoyl-sn-glycerol 3-phosphate + Water → Glycerol 3-phosphate + proton + octadecenoate (n-C18:1)  (cytosol)
   Genes: BN3266_RS07755

62. anteisopentadecanoyl-glycerol-3-phosphate O-acyltransferase (G3PATAI15), EC 2.3.1.15
   fa4coa,Anteiso-C15:0 CoA Anteisopentadecanoyl-CoA + Glycerol 3-phosphate + proton → 1-anteisopentadecanoyl-sn-glycerol 3-phosphate (12-methyl-tetradecanoyl, anteiso-C15) + Coenzyme A  (cytosol)
   Genes: BN3266_RS08835 and (BN3266_RS05985 or BN3266_RS11390)

63. anteisopentadecanoyl-1-acylglycerol-3-phosphate O-acyltransferase (ACOAAGPATAI15), EC 2.3.1.51
   1-anteisopentadecanoyl-sn-glycerol 3-phosphate (12-methyl-tetradecanoyl, anteiso-C15) + fa4coa,Anteiso-C15:0 CoA Anteisopentadecanoyl-CoA → Coenzyme A + proton + 1,2-dianteisopentadecanoyl-sn-glycerol 3-phosphate (12-methyl-tetradecanoyl, anteiso-C15)  (cytosol)
   Genes: BN3266_RS07635 or BN3266_RS00660

64. anteisopentadecanoyl-phosphatidate cytidylyltransferase (DASYNAI15), EC 2.7.7.41
   CTP + proton + 1,2-dianteisopentadecanoyl-sn-glycerol 3-phosphate (12-methyl-tetradecanoyl, anteiso-C15) → CDP-1,2-dianteisopentadecanoylglycerol (12-methyl-tetradecanoyl, anteiso-C15) + Diphosphate  (cytosol)
   Genes: BN3266_RS11220

65. anteisopentadecanoyl-CDPdiacylglycerolsn-glycerol-3-phosphate 3-phosphatidyltransferase (PGSAAI15), EC 2.7.8.5
   CDP-1,2-dianteisopentadecanoylglycerol (12-methyl-tetradecanoyl, anteiso-C15) + Glycerol 3-phosphate → CMP + proton + Phosphatidylglycerophosphate (12-methyl-tetradecanoyl, anteiso-C15)  (cytosol)
   Genes: BN3266_RS07110 or BN3266_RS04440

66. anteisoheptadecanoyl-glycerol-3-phosphate O-acyltransferase (G3PATAI17), EC 2.3.1.15
   fa12coa,Anteiso-C17:0 CoA Anteisoheptadecanoyl-CoA + Glycerol 3-phosphate → 1-anteisoheptadecanoyl-sn-glycerol 3-phosphate (14-methyl-hexadecanoyl, anteiso-C17) + Coenzyme A  (cytosol)
   Genes: BN3266_RS08835 and (BN3266_RS05985 or BN3266_RS11390)

67. anteisoheptadecanoyl-1-acylglycerol-3-phosphate O-acyltransferase (ACOAAGPATAI17), EC 2.3.1.51
   1-anteisoheptadecanoyl-sn-glycerol 3-phosphate (14-methyl-hexadecanoyl, anteiso-C17) + fa12coa,Anteiso-C17:0 CoA Anteisoheptadecanoyl-CoA → Coenzyme A + 1,2-dianteisoheptadecanoyl-sn-glycerol 3-phosphate (14-methyl-hexadecanoyl, anteiso-C17)  (cytosol)
   Genes: BN3266_RS07635 or BN3266_RS00660

68. anteisoheptadecanoyl-phosphatidate cytidylyltransferase (DASYNAI17), EC 2.7.7.41
   CTP + proton + 1,2-dianteisoheptadecanoyl-sn-glycerol 3-phosphate (14-methyl-hexadecanoyl, anteiso-C17) → CDP-1,2-dianteisoheptadecanoylglycerol (14-methyl-hexadecanoyl, anteiso-C17) + Diphosphate  (cytosol)
   Genes: BN3266_RS11220

69. anteisoheptadecanoyl-CDPdiacylglycerolsn-glycerol-3-phosphate 3-phosphatidyltransferase (PGSAAI17), EC 2.7.8.5
   CDP-1,2-dianteisoheptadecanoylglycerol (14-methyl-hexadecanoyl, anteiso-C17) + Glycerol 3-phosphate → CMP + proton + Phosphatidylglycerophosphate (14-methyl-hexadecanoyl, anteiso-C17)  (cytosol)
   Genes: BN3266_RS04440 or BN3266_RS07110

70. anteisoheptadecanoyl-Phosphatidylglycerophosphate phosphohydrolase (PGPPAI17), EC 3.1.3.27
   Water + Phosphatidylglycerophosphate (14-methyl-hexadecanoyl, anteiso-C17) → Phosphatidylglycerol (14-methyl-hexadecanoyl, anteiso-C17) + hydrogenphosphate  (cytosol)

71. anteisoheptadecanoyl-CDPdiacylglycerol-serine O-phosphatidyltransferase (PSSAAI17), EC 2.7.8.8
   CDP-1,2-dianteisoheptadecanoylglycerol (14-methyl-hexadecanoyl, anteiso-C17) + L-serine → CMP + proton + Phosphatidylserine (14-methyl-hexadecanoyl, anteiso-C17)  (cytosol)

72. anteisoheptadecanoyl-phosphatidylserine decarboxylase (PSDAI17), EC 4.1.1.65
   proton + Phosphatidylserine (14-methyl-hexadecanoyl, anteiso-C17) → Carbon dioxide + Phosphatidylethanolamine (14-methyl-hexadecanoyl, anteiso-C17)  (cytosol)

73. anteisoheptadecanoyl-phosphatidic acid phosphatase (PAAI17P), EC 3.1.3.4
   Water + 1,2-dianteisoheptadecanoyl-sn-glycerol 3-phosphate (14-methyl-hexadecanoyl, anteiso-C17) → 1,2-Dianteisoheptadecanoyl-sn-glycerol + hydrogenphosphate  (cytosol)

74. anteisoheptadecanoyl-UDP-glucosyltransferase (monoglucosyl) (AIHDUDPMG)
   1,2-Dianteisoheptadecanoyl-sn-glycerol + UDPglucose ⇌ proton + Monoglucosyl-1,2 dianteisoheptadecanoylglycerol + UDP  (cytosol)
   Genes: BN3266_RS04525 or BN3266_RS05980

75. anteisoheptadecanoyl-UDP-glucosyltransferase (diglucosyl) (AIHDUPDG)
   Monoglucosyl-1,2 dianteisoheptadecanoylglycerol + UDPglucose ⇌ Diglucosyl-1,2 dianteisoheptadecanoylglycerol + proton + UDP  (cytosol)
   Genes: BN3266_RS04525 or BN3266_RS05980

76. anteisoheptadecanoyl-Diacylglycerol kinase (IAHDGK), EC 2.7.1.107
   1,2-Dianteisoheptadecanoyl-sn-glycerol + ATP → ADP + proton + 1,2-dianteisoheptadecanoyl-sn-glycerol 3-phosphate (14-methyl-hexadecanoyl, anteiso-C17)  (cytosol)
   Genes: BN3266_RS11755

77. isotetradecanoyl-glycerol-3-phosphate O-acyltransferase (G3PATI14), EC 2.3.1.15
   Glycerol 3-phosphate + proton + fa1coa,Iso-C14:0 CoA Isotetradecanoyl-CoA → 1-isotetradecanoyl-sn-glycerol 3-phosphate (12-methyl-tridecanoyl, iso-C14) + Coenzyme A  (cytosol)
   Genes: (BN3266_RS11390 or BN3266_RS05985) and BN3266_RS08835